Quorum sensing - Pseudomonas lurida
KEGG pathway pfx02024
Organism: Pseudomonas lurida (Prokaryotes > Bacteria > other Gammaproteobacteria > Pseudomonas)
Genes are placed on KEGG's reference pathway by orthology. The organism may not use every step.
Class: Cellular Processes > Cellular community - prokaryotes

Quorum sensing (QS) is a regulatory system that allows bacteria to share information about cell density and adjust gene expression accordingly. All QS bacteria produce and release chemical signal molecules called autoinducers (AIs) that increase in concentration as a function of cell density. The most commonly studied AIs belong to one of the following three categories: acylated homoserine lactones, also referred to as AI-1, used by Gram-negative bacteria; peptide signals, used by Gram-positive bacteria; and AI-2, used by both Gram-negative and Gram-positive bacteria. QS can be divided into at least 4 steps: production of AIs by the bacterial cell; release of AIs, either actively or passively, into the surrounding environment; recognition of AIs by specific receptors; and leading to changes in gene regulation once they exceed a threshold concentration. The processes controlled by QS include virulence, competence, conjugation, antibiotic production, motility, sporulation, and biofilm formation.

Interactions and regulation (reference wiring, genes placed by orthology):
* Key: -> activation, -| inhibition, => induced expression, =| repressed expression, --- binding, -+- dissociation, ..> indirect effect, -/- lost interaction, ... state change.
* A7318_18635 [qseC]/A7318_21770 [qseC] -> A7318_18640 [qseB]/A7318_21765 [qseB]; A7318_07420 [kdpE] (phosphorylation)
* A7318_00090 [crp]/A7318_06795 [crp]/A7318_24530 [crp] => A7318_27765 [zur]
* A7318_17105 [toxJ] => A7318_23950 [ribA]; A7318_23915 [ribD]; A7318_06260 [TC.BAT2]/A7318_10250 [TC.BAT2]/A7318_10255 [TC.BAT2]; A7318_04185 [oprM] group (A7318_04185 [oprM], A7318_06070 [oprM], A7318_10755 [oprM], A7318_16445 [oprM], A7318_16550 [oprM], A7318_16900 [oprM], A7318_17110 [oprM])

Genes:
* A7318_02445: RNA chaperone Hfq [K03666]
* A7318_24555: anthranilate synthase component I [K01657; EC 4.1.3.27]
* A7318_24550: anthranilate synthase component 2 [K01658; EC 4.1.3.27]
* A7318_25150: MFS transporter [K18100; EC 2.4.1.-]
* A7318_07545: 3-deoxy-7-phosphoheptulonate synthase [K01626; EC 2.5.1.54]
* A7318_07640: 3-deoxy-7-phosphoheptulonate synthase [K01626; EC 2.5.1.54]
* A7318_09795: 3-deoxy-7-phosphoheptulonate synthase [K01626; EC 2.5.1.54]
* A7318_18635: two-component sensor histidine kinase [K07645; EC 2.7.13.3]
* A7318_21770: two-component sensor histidine kinase [K07645; EC 2.7.13.3]
* A7318_18640: DNA-binding response regulator [K07666]
* A7318_21765: DNA-binding response regulator [K07666]
* A7318_07420: DNA-binding response regulator [K07667]
* A7318_04725: signal peptide prediction [K02055]
* A7318_05300: spermidine/putrescine ABC transporter substrate-binding protein [K02055]
* A7318_08550: ABC transporter substrate-binding protein [K02055]
* A7318_10375: spermidine/putrescine ABC transporter substrate-binding protein [K02055]
* A7318_14295: ABC transporter substrate-binding protein [K02055]
* A7318_24585: spermidine/putrescine ABC transporter substrate-binding protein [K02055]
* A7318_05285: spermidine/putrescine ABC transporter permease [K02053]
* A7318_08565: ABC transporter permease [K02053]
* A7318_10395: ABC transporter permease [K02053]
* A7318_14300: ABC transporter permease [K02053]
* A7318_14305: ABC transporter permease [K02053]
* A7318_24575: polyamine ABC transporter permease [K02053]
* A7318_05290: spermidine/putrescine ABC transporter permease [K02054]
* A7318_08560: ABC transporter permease [K02054]
* A7318_10400: ABC transporter permease [K02054]
* A7318_24580: polyamine ABC transporter substrate-binding protein [K02054]
* A7318_05295: polyamine ABC transporter ATP-binding protein [K02052]
* A7318_08570: spermidine/putrescine ABC transporter ATP-binding protein [K02052]
* A7318_10405: Fe3+/spermidine/putrescine ABC transporter ATP-binding protein [K02052]
* A7318_14310: iron ABC transporter substrate-binding protein [K02052]
* A7318_24590: spermidine/putrescine ABC transporter ATP-binding protein [K02052]
* A7318_02285: branched chain amino acid ABC transporter substrate-binding protein [K01999]
* A7318_05940: leucine ABC transporter subunit substrate-binding protein LivK [K01999]
* A7318_16305: ABC transporter permease [K01999]
* A7318_16885: branched-chain amino acid ABC transporter substrate-binding protein [K01999]
* A7318_02280: branched-chain amino acid ABC transporter permease LivH [K01997]
* A7318_05935: branched-chain amino acid ABC transporter permease LivH [K01997]
* A7318_16315: ABC transporter permease [K01997]
* A7318_16880: ABC transporter permease [K01997]
* A7318_02275: branched-chain amino acid ABC transporter permease [K01998]
* A7318_05930: high-affinity branched-chain amino acid ABC transporter permease LivM [K01998]
* A7318_16310: ABC transporter permease [K01998]
* A7318_16875: ABC transporter permease [K01998]
* A7318_02270: ABC transporter ATP-binding protein [K01995]
* A7318_05925: high-affinity branched-chain amino acid ABC transporter ATP-binding protein LivG [K01995]
* A7318_16320: ABC transporter ATP-binding protein [K01995]
* A7318_16870: ABC transporter ATP-binding protein [K01995]
* A7318_02265: ABC transporter ATP-binding protein [K01996]
* A7318_05920: ABC transporter ATP-binding protein [K01996]
* A7318_16300: ABC transporter ATP-binding protein [K01996]
* A7318_16865: ABC transporter ATP-binding protein [K01996]
* A7318_08195: AMP-binding protein [K01897; EC 6.2.1.3]
* A7318_14590: long-chain fatty acid--CoA ligase [K01897; EC 6.2.1.3]
* A7318_21045: long-chain fatty acid--CoA ligase [K01897; EC 6.2.1.3]
* A7318_21050: long-chain fatty acid--CoA ligase [K01897; EC 6.2.1.3]
* A7318_00090: Crp/Fnr family transcriptional regulator [K10914]
* A7318_06795: cyclic nucleotide-binding protein [K10914]
* A7318_24530: transcriptional regulator Crp [K10914]
* A7318_27765: Fur family transcriptional regulator [K09823]
* A7318_17105: helix-turn-helix transcriptional regulator [K20330]
* A7318_23950: GTP cyclohydrolase II [K01497; EC 3.5.4.25]
* A7318_23915: riboflavin biosynthesis protein RibD [K11752; EC 3.5.4.26, 1.1.1.193]
* A7318_06260: hypothetical protein [K09936]
* A7318_10250: hypothetical protein [K09936]
* A7318_10255: hypothetical protein [K09936]
* A7318_04185: RND transporter [K18139]
* A7318_06070: multidrug transporter [K18139]
* A7318_10755: RND transporter [K18139]
* A7318_16445: multidrug RND transporter [K18139]
* A7318_16550: RND transporter [K18139]
* A7318_16900: RND transporter [K18139]
* A7318_17110: multidrug transporter [K18139]
* A7318_07215: diguanylate cyclase [K02035]
* A7318_13945: ABC transporter substrate-binding protein [K02035]
* A7318_14170: peptide ABC transporter substrate-binding protein [K02035]
* A7318_07195: ABC transporter permease [K02033]
* A7318_13950: peptide ABC transporter permease [K02033]
* A7318_14175: peptide ABC transporter [K02033]
* A7318_07200: nickel ABC transporter permease [K02034]
* A7318_13955: ABC transporter permease [K02034]
* A7318_14180: peptide ABC transporter permease [K02034]
* A7318_07205: methionine ABC transporter ATP-binding protein [K02031]
* A7318_13960: ABC transporter ATP-binding protein [K02031]
* A7318_14185: peptide ABC transporter ATP-binding protein [K02031]
* A7318_07210: ABC transporter ATP-binding protein [K02032]
* A7318_27380: membrane protein insertase YidC [K03217]
* A7318_14685: hypothetical protein [K14645; EC 3.4.21.-]
* A7318_23475: preprotein translocase subunit SecE [K03073]
* A7318_23640: preprotein translocase subunit SecY [K03076]
* A7318_21930: preprotein translocase subunit YajC [K03210]
* A7318_22595: preprotein translocase subunit SecA [K03070; EC 7.4.2.8]
* A7318_25605: signal recognition particle-docking protein FtsY [K03110]
* A7318_00990: protein-export chaperone SecB [K03071]
* A7318_22220: signal recognition particle protein [K03106; EC 3.6.5.4]
